D-glucarate degradation in Skermanella aerolata

Class: Carbohydrate acid metabolism. Proteins placed by automatic annotation (unreviewed entries).

Sub-pathway: 2,5-dioxopentanoate from D-glucarate
Step 2 of 2: 5-dehydro-4-deoxyglucarate dehydratase (EC 4.2.1.41). Genes: SAE02_19730 (A0A512DMX4)
  5-dehydro-4-deoxy-D-glucarate + H(+) = 2,5-dioxopentanoate + CO2 + H2O [RHEA:24608]
